Organism: Phytophthora infestans T30-4. Proteins placed by automatic annotation (unreviewed entries).

Sub-pathway: L-cysteine from L-homocysteine and L-serine
Step 1 of 2: cystathionine beta-synthase (EC 4.2.1.22). Genes: PITG_13262 (D0NLJ6), PITG_14697 (D0NQV7)
  L-homocysteine + L-serine = L,L-cystathionine + H2O [RHEA:10112]

Pathway: L-cysteine biosynthesis (amino-acid biosynthesis) in Phytophthora infestans T30-4.
